Organism: Saccharum spontaneum
Source: MapMan bin assignment (PLAZA 5.0)

Genes assigned to this bin (5):
Sspon.07G0008640-1A, Sspon.07G0008640-2B, Sspon.07G0008640-3D, Sspon.07G0024110-1B, Sspon.07G0024110-2C

MapMan bin: DNA damage response > nucleotide excision repair (NER) > multi-functional TFIIh complex > CAK kinase module > cyclin-dependent kinase subunit
Identifier: 14.6.3.1.3
Parent bin: DNA damage response > nucleotide excision repair (NER) > multi-functional TFIIh complex > CAK kinase module
